Oxidative Phosphorylation in Methylotenera versatilis 301
Subsystem of EMBL GEMs Methylotenera versatilis 301, a genome-scale metabolic model of Methylotenera versatilis 301. It holds 11 reactions and 26 genes.
The model file names no subsystems; reactions are grouped by the subsystem or pathway that their identifiers have in BiGG, VMH, KEGG or MetaCyc, so a group may be only a fragment of its pathway.

reaction | equation | compartment | EC | gene rule | PMID
NADH10: NADH dehydrogenase (menaquinone-8 & 0 protons) | H+ + Menaquinone 8 + Nicotinamide adenine dinucleotide - reduced → Menaquinol 8 + Nicotinamide adenine dinucleotide | cytosol | - | WP_013147380.1 | -
NADH5: NADH dehydrogenase (ubiquinone-8 ) | H+ + Nicotinamide adenine dinucleotide - reduced + Ubiquinone-8 → Nicotinamide adenine dinucleotide + Ubiquinol-8 | cytosol | - | WP_041359495.1 | -
NADPHQR3: NADPH Quinone Reductase (Menaquinone-8) | H+ + Menaquinone 8 + Nicotinamide adenine dinucleotide phosphate - reduced → Menaquinol 8 + Nicotinamide adenine dinucleotide phosphate | cytosol | - | WP_013147380.1 | -
NTRIR2x: Nitrite Reductase (NADH) | 5 H+ + 3 Nicotinamide adenine dinucleotide - reduced + Nitrite → 2 H2O + 3 Nicotinamide adenine dinucleotide + Ammonium | cytosol | 1.7.1.4 | WP_013149334.1 and WP_013149337.1 | -
QRr | H+ + Nicotinamide adenine dinucleotide phosphate - reduced + Ubiquinone → Nicotinamide adenine dinucleotide phosphate + Ubiquinol | cytosol | - | WP_013147478.1 | -
SUCD4: Succinate dehyrdogenase | Flavin adenine dinucleotide reduced + Ubiquinone-8 → Flavin adenine dinucleotide oxidized + Ubiquinol-8 | cytosol | - | WP_013147394.1 and WP_013147395.1 and WP_013147396.1 and WP_013147397.1 | -
SUCDi: Succinate dehydrogenase (irreversible) | Ubiquinone-8 + Succinate → Fumarate + Ubiquinol-8 | cytosol | - | WP_013147394.1 and WP_013147395.1 and WP_013147396.1 and WP_013147397.1 | -
TRDR: Thioredoxin reductase (NADPH) | H+ + Nicotinamide adenine dinucleotide phosphate - reduced + Oxidized thioredoxin → Nicotinamide adenine dinucleotide phosphate + Reduced thioredoxin | cytosol | 1.8.1.9 | WP_013146948.1 or WP_013147253.1 or WP_013148265.1 or WP_013148571.1 or (WP_013147132.1 and WP_013148265.1) or (WP_013148265.1 and WP_013148571.1) or (WP_013148265.1 and WP_013149111.1) | -
CYO1a | 2 H+ [cytosol] + 2 Ferricytochrome c [cytosol] + Ubiquinol [cytosol] → 2 H+ [extracellular space] + 2 Ferrocytochrome c C42H53FeN8O6S2 [cytosol] + Ubiquinone [cytosol] | several | - | - | -
CYO1b | 0.5 O2 + 2 Ferrocytochrome c C42H53FeN8O6S2 → H2O + 2 Ferricytochrome c | cytosol | - | (WP_013147547.1 and WP_013147548.1 and WP_013147549.1 and WP_049769977.1) or (WP_013148597.1 and WP_013148598.1 and WP_013148599.1 and WP_013148600.1) | -
CYO1_KT: CYO1 KT | 2 H+ [cytosol] + Ubiquinol-8 [cytosol] + 2 Ferricytochrome c [cytosol] → Ubiquinone-8 [cytosol] + 2 H+ [periplasm] + 2 Ferrocytochrome c C42H53FeN8O6S2 [cytosol] | several | - | WP_013147021.1 and WP_013147022.1 and WP_013147023.1 | -